Pathway: DNA replication - Streptomyces yunnanensis
KEGG pathway syun03030
Organism: Streptomyces yunnanensis (Prokaryotes > Bacteria > Actinomycetota > Streptomyces)
Derived from the reference map by orthology, which does not show that the pathway is active here.
Class: Genetic Information Processing > Replication and repair

## Genes
- MOV08_11485: 3'-5' exonuclease [K02342; EC 2.7.7.7]
- MOV08_31085: DEDDh family exonuclease [K02342; EC 2.7.7.7]
- MOV08_33135: 3'-5' exonuclease [K02342; EC 2.7.7.7]
- dnaE (MOV08_02645): DNA polymerase III subunit alpha [K02337; EC 2.7.7.7]
- dnaE (MOV08_30065): DNA polymerase III subunit alpha [K02337; EC 2.7.7.7]
- MOV08_19480: DNA polymerase III subunit delta' [K02341; EC 2.7.7.7]
- holA (MOV08_27555): DNA polymerase III subunit delta [K02340; EC 2.7.7.7]
- dnaN (MOV08_21450): DNA polymerase III subunit beta [K02338; EC 2.7.7.7]
- MOV08_14930: AAA family ATPase [K02314; EC 5.6.2.3]
- dnaB (MOV08_21285): replicative DNA helicase [K02314; EC 5.6.2.3]
- MOV08_22200: AAA family ATPase [K02314; EC 5.6.2.3]
- MOV08_22355: AAA family ATPase [K02314; EC 5.6.2.3]
- dnaG (MOV08_28120): DNA primase [K02316; EC 2.7.7.101]
- MOV08_21310: single-stranded DNA-binding protein [K03111]
- MOV08_27035: single-stranded DNA-binding protein [K03111]
- MOV08_28910: bifunctional RNase H/acid phosphatase [K22316; EC 3.1.26.4, 3.1.3.73]
- MOV08_12530: ribonuclease HII [K03470; EC 3.1.26.4]
- polA (MOV08_30410): DNA polymerase I [K02335; EC 2.7.7.7]
- ligA (MOV08_14010): NAD-dependent DNA ligase LigA [K01972; EC 6.5.1.2]
